Pathway: Nicotinate and nicotinamide metabolism - Methylococcus capsulatus
KEGG pathway mca00760
Organism: Methylococcus capsulatus (Prokaryotes > Bacteria > other Gammaproteobacteria > Methylococcus)
Projected from a reference pathway through KEGG orthologs, so not all of it need apply to this organism.
Class: Metabolism > Metabolism of cofactors and vitamins

## NAD biosynthesis, aspartate => quinolinate => NAD (module M00115, complete in this genome)
Step 1: L-Aspartate => Iminoaspartate. L-Aspartate + Oxygen <=> Iminoaspartate + Hydrogen peroxide (R00481, EC 1.4.3.16). Catalysed by L-aspartate oxidase: nadB (MCA1472).
Step 2: Iminoaspartate => Quinolinate. Quinolinate + 2 H2O + Orthophosphate <=> Iminoaspartate + Glycerone phosphate (R04292, EC 2.5.1.72). Catalysed by quinolinate synthase: nadA (MCA0376).
Step 3: Quinolinate => Nicotinate D-ribonucleotide. Nicotinate D-ribonucleotide + Diphosphate + CO2 <=> Quinolinate + 5-Phospho-alpha-D-ribose 1-diphosphate (R03348, EC 2.4.2.19). Catalysed by nicotinate-nucleotide pyrophosphorylase (carboxylating): nadC (MCA3101).
Step 4: Nicotinate D-ribonucleotide <=> Deamino-NAD+. ATP + Nicotinate D-ribonucleotide <=> Diphosphate + Deamino-NAD+ (R03005, EC 2.7.7.18). Catalysed by nicotinate-nucleotide adenylyltransferase: nadD (MCA1879).
Step 5: Deamino-NAD+ => NAD+. ATP + Deamino-NAD+ + L-Glutamine + H2O <=> AMP + Diphosphate + NAD+ + L-Glutamate (R00257, EC 6.3.5.1). Catalysed by NAD+ synthase (glutamine-hydrolysing): MCA0969.

## Further reactions
* Succinate semialdehyde => Succinate. Succinate semialdehyde + NAD+ + H2O <=> Succinate + NADH + H+ (R00713, EC 1.2.1.16). Catalysed by succinate-semialdehyde dehydrogenase / glutarate-semialdehyde dehydrogenase: gabD (MCA1756).
* Succinate semialdehyde => Succinate. Succinate semialdehyde + NADP+ + H2O <=> Succinate + NADPH + H+ (R00714, EC 1.2.1.16, 1.2.1.79). Catalysed by succinate-semialdehyde dehydrogenase / glutarate-semialdehyde dehydrogenase: gabD.
* Nicotinate D-ribonucleotide <=> Nicotinate. Nicotinate D-ribonucleotide + Diphosphate + ADP + Orthophosphate <=> Nicotinate + 5-Phospho-alpha-D-ribose 1-diphosphate + ATP + H2O + H+ (R01724, EC 6.3.4.21). Catalysed by nicotinate phosphoribosyltransferase: MCA2760.
* Nicotinate D-ribonucleotide => Nicotinate D-ribonucleoside. Nicotinate D-ribonucleotide + H2O <=> Nicotinate D-ribonucleoside + Orthophosphate (R03346, EC 3.1.3.5). Catalysed by 5'-nucleotidase: MCA0448, MCA1322; 5'/3'-nucleotidase: surE (MCA2418).
* Deamino-NAD+ => Nicotinate D-ribonucleotide. Deamino-NAD+ + H2O <=> AMP + Nicotinate D-ribonucleotide (R03004, EC 3.6.1.9). Catalysed by nucleoside triphosphate diphosphatase: MCA0046.
* Nicotinamide => Nicotinate. Nicotinamide + H2O <=> Nicotinate + Ammonia (R01268, EC 3.5.1.19). Catalysed by nicotinamidase/pyrazinamidase: MCA2761.
* NAD+ => Nicotinamide D-ribonucleotide. NAD+ + H2O <=> AMP + Nicotinamide D-ribonucleotide (R00103, EC 3.6.1.9). Catalysed by nucleoside triphosphate diphosphatase: MCA0046.
* Nicotinamide D-ribonucleotide <=> NAD+. ATP + Nicotinamide D-ribonucleotide <=> Diphosphate + NAD+ (R00137, EC 2.7.7.18). Catalysed by nicotinate-nucleotide adenylyltransferase: nadD.
* NAD+ => NADP+. ATP + NAD+ <=> ADP + NADP+ (R00104, EC 2.7.1.23). Catalysed by NAD+ kinase: MCA1859.
* NAD+ => Nicotinamide. NAD+ + Histone N6-acetyl-L-lysine + H2O <=> Nicotinamide + Histone-L-lysine + O-Acetyl-ADP-ribose + H+ (R10633, EC 2.3.1.286). Catalysed by NAD-dependent protein deacetylase/lipoamidase: MCA1627.
* NAD+ => Nicotinamide. NAD+ + Protein N6-acetyl-L-lysine + H2O <=> Nicotinamide + Protein lysine + O-Acetyl-ADP-ribose + H+ (R10634, EC 2.3.1.286). Catalysed by NAD-dependent protein deacetylase/lipoamidase: MCA1627.
* NAD+ <=> NADP+. NADPH + NAD+ + H+ <=> NADP+ + NADH + H+ (R13176, EC 7.1.1.1). Catalysed by proton-translocating NAD(P)+ transhydrogenase subunit alpha: pntA (MCA2768); proton-translocating NAD(P)+ transhydrogenase subunit beta: pntB (MCA2767).
* Nicotinamide D-ribonucleotide => Nicotinate D-ribonucleotide. Nicotinamide D-ribonucleotide + H2O <=> Nicotinate D-ribonucleotide + Ammonia (R02322, EC 3.5.1.42). Catalysed by nicotinamide-nucleotide amidase: MCA0385.
* Nicotinamide D-ribonucleotide => Nicotinamide-beta-riboside. Nicotinamide D-ribonucleotide + H2O <=> Nicotinamide-beta-riboside + Orthophosphate (R02323, EC 3.1.3.5). Catalysed by 5'-nucleotidase: MCA0448, MCA1322; 5'/3'-nucleotidase: surE.

## Modules complete in this genome
* NAD biosynthesis, aspartate => quinolinate => NAD (M00115)
